Galactose metabolism in Paracoccus tibetensis

Class: Carbohydrate metabolism. Proteins placed by automatic annotation (unreviewed entries).

Member: UDP-glucose 4-epimerase (EC 5.1.3.2). Genes: SAMN05660710_00741 (A0A1G5DBV3), SAMN05660710_01009 (A0A1G5EB19)
  UDP-alpha-D-glucose = UDP-alpha-D-galactose [RHEA:22168]
